A pathway in Equus caballus.

Interactions:
- Benzene is converted to Benzene oxide (catalysed by CYP2E1)
- Benzene oxide is converted to S-Phenylmercapturic acid (catalysed by Glutathione S-transferase)
- Benzene oxide <=> Oxepine
- Benzene oxide is converted to Phenol
- Benzene oxide is converted to Benzene dihydrodiol (catalysed by EPHX1)
- Phenol is converted to Hydroquinone (catalysed by CYP2E1)
- Hydroquinone is converted to p-benzoquinone (catalysed by MPO)
- p-benzoquinone is converted to Hydroquinone (catalysed by NQO1)
- Benzene dihydrodiol is converted to Benzene diol epoxide
- Benzene dihydrodiol is converted to Catechol (catalysed by DHDH)
- Catechol is converted to 1,2-Benzoquinone (catalysed by NQO1)
- 1,2-Benzoquinone is converted to Catechol (catalysed by MPO)

Genes and proteins (5): CYP2E1, NQO1, DHDH, EPHX1, MPO

Metabolites: 1,2-Benzoquinone (HMDB0012133), Phenol (HMDB0000228), Catechol (PubChem-compound 289), Benzene (HMDB0001505), Benzene diol epoxide, S-Phenylmercapturic acid (HMDB0042011), Benzene dihydrodiol (PubChem-compound 418), Oxepine (PubChem-compound 6451477), p-benzoquinone (PubChem-compound 4650), Hydroquinone (HMDB0002434), Benzene oxide (PubChem-compound 104944)

Pathway name: Benzene metabolism
Equus caballus pathway, WikiPathways WP3891
This pathway was inferred from Homo sapiens pathway WP3891.gpml (WP3891_r140984) with a 88.0% conversion rate.
Classified as: hepatocyte; phase I biotransformation pathway via cytochrome P450; classic metabolic pathway

This pathway describes the metabolism of benzene. It is metabolised in the liver and forms several metabolites that can be toxic to the human body. Some of the metabolites are very volatile and can be found in blood and exhaled breath.

Diagram labels: Nonenzymatic rearrangement
References:
- Rappaport SM et al. (2009) Evidence that humans metabolize benzene via two pathways. Environ Health Perspect. PMID 19590688